Nucleotide metabolism > purines > extracellular ATP > ATP exporter (ANT1)
Sorghum bicolor, MapMan bin assignment (PLAZA 5.0)

Identifier: 6.1.6.1
Parent bin: Nucleotide metabolism > purines > extracellular ATP

Genes assigned to this bin (1):
- LOC8061071 (probable ADP,ATP carrier protein At5g56450)
